Organism: Extensimonas vulgaris. Proteins placed by automatic annotation (unreviewed entries).

Member: anhydro-N-acetylmuramic acid kinase (EC 2.7.1.170). Genes: anmK (DFR45_11053, A0A369AG74)
  1,6-anhydro-N-acetyl-beta-muramate + ATP + H2O = N-acetyl-D-muramate 6-phosphate + ADP + H(+) [RHEA:24952]

Pathway: 1,6-anhydro-N-acetylmuramate degradation (amino-sugar metabolism) in Extensimonas vulgaris.
